PPIL1: predicted functional interactions
Reactome functional interaction network. Organism: Homo sapiens.

- PPIL1 has a predicted functional interaction (classifier score) with FRG1 (0.91), LSM2 (0.92), RBM42 (0.89), SNRPA (0.91), SNRPC (0.93), SYNCRIP (0.96), WDR83 (0.94).